Biosynthesis of unsaturated fatty acids - Lysobacter gummosus
KEGG pathway lgu01040
Organism: Lysobacter gummosus (Prokaryotes > Bacteria > other Gammaproteobacteria > Lysobacter)
Derived from the reference map by orthology, which does not show that the pathway is active here.
Class: Metabolism > Lipid metabolism

## Reactions
* Palmitoyl-CoA => Hexadecanoic acid. Palmitoyl-CoA + H2O <=> CoA + Hexadecanoic acid (R01274, EC 3.1.2.2, 3.1.2.20, 3.1.2.-). Catalysed by acyl-CoA thioesterase I: LG3211_0689; acyl-CoA thioesterase II: tesB (LG3211_1632).
* Stearoyl-CoA => Oleoyl-CoA. Stearoyl-CoA + 2 Ferrocytochrome b5 + Oxygen + 2 H+ <=> Oleoyl-CoA + 2 Ferricytochrome b5 + 2 H2O (R02222, EC 1.14.19.1). Catalysed by stearoyl-CoA desaturase (Delta-9 desaturase): LG3211_5143.
* Links Stearoyl-CoA and Oleoyl-CoA. Stearoyl-CoA + NADPH + H+ + Oxygen <=> Oleoyl-CoA + NADP+ + 2 H2O (R12048, EC 1.14.19.-). Catalysed by NADPH-dependent stearoyl-CoA 9-desaturase: LG3211_4349; stearoyl-CoA 9-desaturase NADPH oxidoreductase: LG3211_4350.
* Palmitoyl-CoA => Palmitoleoyl-CoA. Palmitoyl-CoA + 2 Ferrocytochrome b5 + Oxygen + 2 H+ <=> Palmitoleoyl-CoA + 2 Ferricytochrome b5 + 2 H2O (R12173, EC 1.14.19.1). Catalysed by stearoyl-CoA desaturase (Delta-9 desaturase): LG3211_5143.
